L-lysine biosynthesis via DAP pathway in Hirondellea gigas

Class: Amino-acid biosynthesis. Proteins placed by automatic annotation (unreviewed entries).

Sub-pathway: (S)-tetrahydrodipicolinate from L-aspartate
Step 1 of 4: aspartate kinase (EC 2.7.2.4). Genes: A0A6A7G6S8
  L-aspartate + ATP = 4-phospho-L-aspartate + ADP [RHEA:23776]

Sub-pathway: DL-2,6-diaminopimelate from LL-2,6-diaminopimelate
Step 1 of 1: diaminopimelate epimerase (EC 5.1.1.7). Genes: A0A2P2IG56, A0A6A7G8P9
  (2S,6S)-2,6-diaminopimelate = meso-2,6-diaminopimelate [RHEA:15393]
